A KEGG organism pathway
Organism: Sphingomonas sinipercae (Prokaryotes > Bacteria > Alphaproteobacteria > Sphingomonas)
Projected from a reference pathway through KEGG orthologs, so not all of it need apply to this organism.

## Genes
  mutS (G7078_02115): DNA mismatch repair protein MutS [K03555]
  mutL (G7078_07145): DNA mismatch repair endonuclease MutL [K03572]
  G7078_05615: UvrD-helicase domain-containing protein [K03657; EC 5.6.2.4]
  G7078_02335: exodeoxyribonuclease VII large subunit [K03601; EC 3.1.11.6]
  G7078_09015: exodeoxyribonuclease VII small subunit [K03602; EC 3.1.11.6]
  recJ (G7078_03450): single-stranded-DNA-specific exonuclease RecJ [K07462; EC 3.1.-.-]
  ssb (G7078_01010): single-stranded DNA-binding protein [K03111]
  dnaE (G7078_06880): DNA polymerase III subunit alpha [K02337; EC 2.7.7.7]
  G7078_00965: DNA polymerase III subunit beta [K02338; EC 2.7.7.7]
  G7078_06570: DNA polymerase III subunit gamma/tau [K02343; EC 2.7.7.7]
  G7078_01330: DNA polymerase III subunit delta [K02340; EC 2.7.7.7]
  G7078_06685: DNA polymerase III subunit delta' [K02341; EC 2.7.7.7]
  dnaQ (G7078_01265): DNA polymerase III subunit epsilon [K02342; EC 2.7.7.7]
  G7078_05290: DNA polymerase III subunit chi [K02339; EC 2.7.7.7]
  ligA (G7078_02705): NAD-dependent DNA ligase LigA [K01972; EC 6.5.1.2]

The pathway described above: Mismatch repair - Sphingomonas sinipercae
KEGG pathway ssin03430
Class: Genetic Information Processing > Replication and repair
